A KEGG organism pathway
Organism: Burkholderia humptydooensis FDAARGOS_899 (Prokaryotes > Bacteria > Betaproteobacteria > Burkholderia)
The steps and any description are KEGG's general ones. This genome's genes are matched to them by orthology.

Reaction sequence 1
1. D-Glucose 1-phosphate => dTDP-glucose. dTTP + D-Glucose 1-phosphate <=> Diphosphate + dTDP-glucose (R02328, EC 2.7.7.24). Catalysed by glucose-1-phosphate thymidylyltransferase: rfbA (I6G56_16100).
2. dTDP-glucose => dTDP-4-oxo-6-deoxy-D-glucose. dTDP-glucose <=> dTDP-4-oxo-6-deoxy-D-glucose + H2O (R06513, EC 4.2.1.46). Catalysed by dTDP-glucose 4,6-dehydratase: rfbB (I6G56_16105).
3. dTDP-4-oxo-6-deoxy-D-glucose <=> dTDP-4-dehydro-beta-L-rhamnose (R06514, EC 5.1.3.13). Catalysed by dTDP-4-dehydrorhamnose 3,5-epimerase: rfbC (I6G56_16095).
4. dTDP-4-dehydro-beta-L-rhamnose => dTDP-L-rhamnose. dTDP-L-rhamnose + NADP+ <=> dTDP-4-dehydro-beta-L-rhamnose + NADPH + H+ (R02777, EC 1.1.1.133). Catalysed by dTDP-4-dehydrorhamnose reductase: rfbD (I6G56_16090).

Compounds on the reference map, across all species
D-Glucose 1-phosphate; dTDP-4-dehydro-beta-L-rhamnose; dTDP-glucose; dTDP-6-deoxy-beta-L-talose; dTDP-L-rhamnose; dTDP-4-amino-4,6-dideoxy-D-glucose; dTDP-D-glucuronate; dTDP-3,4-dioxo-2,6-dideoxy-D-glucose; dTDP-D-fucose; dTDP-4-dimethylamino-4,6-dideoxy-5-C-methyl-D-allose; dTDP-4-oxo-5-C-methyl-L-rhamnose; dTDP-4-amino-4,6-dideoxy-5-C-methyl-D-allose; dTDP-4-oxo-6-deoxy-D-glucose; dTDP-3-oxo-6-deoxy-D-glucose; dTDP-3-oxo-4,6-dideoxy-D-glucose; dTDP-3-amino-3,4,6-trideoxy-D-glucose; dTDP-D-desosamine; dTDP-6-deoxy-D-allose; dTDP-3-methyl-4-oxo-2,6-dideoxy-L-allose; dTDP-L-mycarose; Maltol; dTDP-L-megosamine; dTDP-L-olivose; dTDP-L-oleandrose; dTDP-4-oxo-2,6-dideoxy-D-glucose; dTDP-3-amino-3,6-dideoxy-D-glucose; dTDP-4-oxo-6-deoxy-D-allose; dTDP-4-oxo-2,6-dideoxy-L-mannose; dTDP-4-oxo-2,6-dideoxy-D-allose; dTDP-D-mycaminose; dTDP-3-amino-2,3,6-trideoxy-4-keto-D-glucose; dTDP-5-dimethyl-L-lyxose; dTDP-3-oxo-2,6-dideoxy-D-glucose; dTDP-2,6-dideoxy-D-kanosamine; dTDP-D-angolosamine; dTDP-4-oxo-2,3,6-trideoxy-D-glucose; dTDP-4-amino-2,3,4,6-tetradeoxy-D-glucose; dTDP-D-forosamine; dTDP-3-methyl-4-oxo-2,6-dideoxy-D-glucose; dTDP-3-amino-3,6-dideoxy-alpha-D-galactopyranose; dTDP-3-dimethylamino-3,6-dideoxy-alpha-D-galactopyranose; dTDP-3-dehydro-6-deoxy-alpha-D-galactopyranose; dTDP-3-acetamido-3,6-dideoxy-alpha-D-galactopyranose; dTDP-alpha-D-fucofuranose; dTDP-3-O-methyl-4-oxo-2,6-dideoxy-L-mannose; dTDP-3-N,N-dimethylamino-2,3,6-trideoxy-4-keto-D-glucose; dTDP-3-N,N-dimethylamino-4-oxo-2,3,6-trideoxy-L-allose; dTDP-4-hydroxyamino-4,6-dideoxy-alpha-D-glucose; dTDP-4-deoxy-4-thio-alpha-D-digitoxose; dTDP-3-O-methyl-beta-L-rhamnose; dTDP-4-oxo-alpha-D-xylose; dTDP-4-oxo-2-deoxy-alpha-D-pentos-2-ene; dTDP-4-oxo-2-deoxy-beta-L-xylose; dTDP-4-amino-2,4-dideoxy-beta-L-xylose; dTDP-4-methylamino-2,4-dideoxy-beta-L-xylose; dTDP-4-ethylamino-3-O-methyl-2,4-dideoxy-L-threo-pentopyranose; dTDP-3-methyl-4-oxo-alpha-D-ribopyranose; dTDP-madurosamine

The pathway described above: Polyketide sugar unit biosynthesis - Burkholderia humptydooensis FDAARGOS_899
KEGG pathway bhg00523
Class: Metabolism > Metabolism of terpenoids and polyketides

Modules complete in this genome
dTDP-L-Rha biosynthesis, Glc-1P => dTDP-L-Rha (M00793)

Related pathways
Novobiocin biosynthesis; Amino sugar and nucleotide sugar metabolism; Streptomycin biosynthesis
